Organism: Chryseobacterium fistulae. Proteins placed by automatic annotation (unreviewed entries).

Sub-pathway: L-homocysteine from S-adenosyl-L-homocysteine
Step 1 of 1: adenosylhomocysteinase (EC 3.13.2.1). Genes: ahcY (CHRY9393_00570, A0A6N4XKA3)
  S-adenosyl-L-homocysteine + H2O = L-homocysteine + adenosine [RHEA:21708]

Pathway: L-homocysteine biosynthesis (amino-acid biosynthesis) in Chryseobacterium fistulae.
